beta-Alanine metabolism - Brevibacterium linens BS258
KEGG pathway bly00410
Organism: Brevibacterium linens BS258 (Prokaryotes > Bacteria > Actinomycetota > Brevibacterium)
Genes are placed on KEGG's reference pathway by orthology. The organism may not use every step.
Class: Metabolism > Metabolism of other amino acids

[Reactions]
  Propanoyl-CoA <=> Propenoyl-CoA. Propanoyl-CoA + Oxygen <=> Propenoyl-CoA + Hydrogen peroxide (R12356, EC 1.3.3.6). Catalysed by acyl-CoA oxidase: A2T55_09435.
  Propenoyl-CoA <=> 3-Hydroxypropionyl-CoA. 3-Hydroxypropionyl-CoA <=> Propenoyl-CoA + H2O (R03045, EC 4.2.1.17). Catalysed by enoyl-CoA hydratase: A2T55_06155; 3-hydroxyacyl-CoA dehydrogenase / enoyl-CoA hydratase / 3-hydroxybutyryl-CoA epimerase: A2T55_05090.
  beta-Alanine <=> 3-Oxopropanoate. beta-Alanine + 2-Oxoglutarate <=> 3-Oxopropanoate + L-Glutamate (R00908, EC 2.6.1.19, 2.6.1.55). Catalysed by 4-aminobutyrate aminotransferase / (S)-3-amino-2-methylpropionate transaminase / 5-aminovalerate transaminase: A2T55_15145; taurine---2-oxoglutarate transaminase: A2T55_04080.
  beta-Alanine => Pantothenate. ATP + (R)-Pantoate + beta-Alanine <=> AMP + Diphosphate + Pantothenate (R02473, EC 6.3.2.1). Catalysed by pantoate--beta-alanine ligase: A2T55_13390.
  3-Ureidopropionate <=> beta-Alanine. 3-Ureidopropionate + H2O <=> beta-Alanine + CO2 + Ammonia (R00905, EC 3.5.1.6). Catalysed by beta-ureidopropionase / N-carbamoyl-L-amino-acid hydrolase: A2T55_00370, A2T55_02145, A2T55_02250.
  3-Aminopropanal => beta-Alanine. 3-Aminopropanal + NAD+ + H2O <=> beta-Alanine + NADH + H+ (R00904, EC 1.2.1.3). Catalysed by aldehyde dehydrogenase (NAD+): A2T55_03695, A2T55_06735, A2T55_14780.
  4-Aminobutyraldehyde => 4-Aminobutanoate. 4-Aminobutyraldehyde + NAD+ + H2O <=> 4-Aminobutanoate + NADH + H+ (R02549, EC 1.2.1.3). Catalysed by aldehyde dehydrogenase (NAD+): A2T55_03695, A2T55_06735, A2T55_14780.
  1,3-Diaminopropane => 3-Aminopropanal. 1,3-Diaminopropane + Oxygen + H2O <=> 3-Aminopropanal + Ammonia + Hydrogen peroxide (R03139, EC 1.4.3.21). Catalysed by primary-amine oxidase: A2T55_03850.
